Lysine biosynthesis in Oleiphilus messinensis ME102
Subsystem of EMBL GEMs Oleiphilus messinensis ME102, a genome-scale metabolic model of Oleiphilus messinensis ME102. It holds 3 reactions and 2 genes.
The model file names no subsystems; reactions are grouped by the subsystem or pathway that their identifiers have in BiGG, VMH, KEGG or MetaCyc, so a group may be only a fragment of its pathway.

1. L-2,3,4,5-tetrahydrodipicolinate N2-acetyltransferase, EC 2.3.1.89
   Acetyl-CoA + H2O + 2,3,4,5-Tetrahydrodipicolinate → CoA + N-Acetyl-L-2-amino-6-oxopimelate  (cytosol)
   Genes: WP_087461051.1

2. E N-acetyl-L,L-diaminopimelate aminotransferase, EC 2.6.1.-
   L-Glutamate + N-Acetyl-L-2-amino-6-oxopimelate ⇌ 2-Oxoglutarate + N6-Acetyl-LL-2,6-diaminoheptanedioate  (cytosol)
   Genes: WP_087460415.1

3. N-acetyl-L,L-diaminopimelate deacetylase, EC 3.5.1.47
   H2O + N6-Acetyl-LL-2,6-diaminoheptanedioate ⇌ LL-2,6-Diaminoheptanedioate + Acetate  (cytosol)

Genes: WP_087460415.1, WP_087461051.1